GDP-alpha-D-mannose biosynthesis in Urocynchramus pylzowi

Class: Nucleotide-sugar biosynthesis. Proteins placed by automatic annotation (unreviewed entries).

Sub-pathway: alpha-D-mannose 1-phosphate from D-fructose 6-phosphate
Step 1 of 2: mannose-6-phosphate isomerase (EC 5.3.1.8). Genes: Mpi (UROPYL_R08782, A0A7K5SJA5)
  D-mannose 6-phosphate = D-fructose 6-phosphate [RHEA:12356]
Step 2 of 2: phosphomannomutase (EC 5.4.2.8). Genes: Pmm2 (UROPYL_R10962, A0A7K5SME2), Pmm1 (UROPYL_R09004, A0A7K5T013)
  alpha-D-mannose 1-phosphate = D-mannose 6-phosphate [RHEA:11140]

Not placed at a step:
Other members. Genes: Gmppba (UROPYL_R09255, A0A7K5TEI3)
